Organism: Mus musculus (translated from human by orthology)
Evidence: text mining, prediction, high-throughput screens or automatic expansion of pathway diagrams; not curated as such by hand

Text-mined or predicted regulation:
- Transcription factors without a cited paper, each regulates transcription of [this gene product]: Ctcf, E2f1, Foxa1, Gata2 [PAZAR, DoRothEA confidence D]

Target: Trav7-1
Identifier: A0A0G2JEV5